Heme O biosynthesis in Limoniibacter endophyticus

Class: Porphyrin-containing compound metabolism. Proteins placed by automatic annotation (unreviewed entries).

Sub-pathway: heme O from protoheme
Step 1 of 1: heme o synthase (EC 2.5.1.141). Genes: ctaB (GCM10010136_18760, A0A8J3GHL0)
  heme b + (2E,6E)-farnesyl diphosphate + H2O = Fe(II)-heme o + diphosphate [RHEA:28070]
